Organism: Chenopodium quinoa
Source: MapMan bin assignment (MapMan store resource 546)

Writer component BMI1 (2):
aur62000996-ra, aur62004964-ra

Writer component RING1 (2):
aur62014849-ra, aur62017044-ra

LHP1 activity (6):
aur62007697-ra, aur62032150-ra, aur62039684-ra, aur62014507-ra, aur62038028-ra, aur62013445-ra

MapMan bin: Chromatin organisation > post-translational histone modification > PRC1 bifunctional histone ubiquitination and methylation reader complex > core components
Identifier: 12.3.4.1
Parent bin: Chromatin organisation > post-translational histone modification > PRC1 bifunctional histone ubiquitination and methylation reader complex
Child terms with annotated genes: Chromatin organisation > post-translational histone modification > PRC1 bifunctional histone ubiquitination and methylation reader complex > core components > modification writer component BMI1 (2); Chromatin organisation > post-translational histone modification > PRC1 bifunctional histone ubiquitination and methylation reader complex > core components > modification writer component RING1 (2); Chromatin organisation > post-translational histone modification > PRC1 bifunctional histone ubiquitination and methylation reader complex > core components > LHP1 modification reader activity (6)
